One subsystem of 57171.3 (emmamglass/ProbioticsAndWomensHealth), a genome-scale metabolic model of Corynebacterium mucifaciens: 24 reactions and 24 genes.
The model file names no subsystems; reactions are grouped by the subsystem or pathway that their identifiers have in BiGG, VMH, KEGG or MetaCyc, so a group may be only a fragment of its pathway.
Identifiers like cuv:CUREI_09345 are KEGG genes, often of other species, which seem to stand in for this genome's matching genes.

reaction | equation | compartment | EC | gene rule | PMID
Serine Acetyltransferase | L-Serine + Acetyl-CoA <-> CoA + O-Acetyl-L-serine | cytosol | 2.3.1.30 | cuv:CUREI_09345 | -
Cysteine Synthase | H2S + O-Acetyl-L-serine -> Acetate + L-Cysteine | cytosol | 2.5.1.47, 2.5.1.65 | sesp:BN6_39490 or cuv:CUREI_09340 | -
L-Cysteine Hydrogen-Sulfide-Lyase (Deaminating; Pyruvate-Forming) | H2O + L-Cysteine -> NH3 + Pyruvate + H+ + H2S | cytosol | 4.1.99.1, 4.4.1.1, 4.4.1.28 | cuv:CUREI_08685 | -
3-Mercaptopyruvate:cyanide sulfurtransferase | Sulfite + Mercaptopyruvate <-> Pyruvate + H2S2O3 | cytosol | 2.8.1.2 | bri:FDF13_08965 or cuv:CUREI_02250 or cuv:CUREI_10070 | -
L-Cystine L-Cysteine-Lyase (Deaminating) | L-Cystine + H2O <-> Thiocysteine + NH3 + Pyruvate | cytosol | 4.4.1.1, 4.4.1.8 | cuv:CUREI_08685 | -
O-Acetyl-L-Homoserine:Hydrogen Sulfide S-(3-Amino-3-Carboxypropyl)Transferase | H2S + O-Acetyl-L-homoserine -> Homocysteine + Acetate | cytosol | 2.5.1.49, 4.2.99.10 | cii:CIMIT_02400 | -
5-Methyltetrahydropteroyltriglutamate---Homocysteine S-Methyltransferase | 5-Methyltetrahydropteroyltri-L-glutamate + Homocysteine -> L-Methionine + Tetrahydropteroyltri-L-glutamate | cytosol | 2.1.1.14 | cuv:CUREI_00140 | -
Methionine Adenosyltransferase | H2O + ATP + L-Methionine -> Phosphate + PPi + S-Adenosyl-L-methionine + H+ | cytosol | 2.5.1.6 | cuv:CUREI_06535 | -
DNA (cytosine-5-)-methyltransferase | DNA cytosine + S-Adenosyl-L-methionine <-> DNA 5-methylcytosine + S-Adenosyl-homocysteine + H+ | cytosol | 2.1.1.37 | rxy:Rxyl_2232 or plh:VT85_23895 or cdo:CDOO_10830 or foh:FORMA_13150 | -
S-Adenosyl-L-homocysteine homocysteinylribohydrolase | H2O + S-Adenosyl-homocysteine <-> S-Ribosylhomocysteine + Adenine | cytosol | 3.2.2.9 | cuv:CUREI_10165 | -
5'-methylthioadenosine nucleosidase | H2O + 5-Methylthioadenosine <-> 5-Methylthio-D-ribose + Adenine | cytosol | 3.2.2.16, 3.2.2.9 | cuv:CUREI_10165 | -
S-(5-deoxy-D-ribos-5-yl)-L-homocysteine homocysteine-lyase[(4S)-4,5-dihydroxypentan-2,3-dione-forming] | S-Ribosylhomocysteine -> N-(3-Oxododecanoyl)homoserine lactone + Homocysteine | cytosol | 4.4.1.21 | cuv:CUREI_04155 | -
5-Methyltetrahydrofolate:L-homocysteine S-methyltransferase | Homocysteine + 5-Methyltetrahydrofolate <-> L-Methionine + Tetrahydrofolate | cytosol | 2.1.1.13 | cagg:HYG79_03480 or daa:AKL17_2636 | -
O-Acetyl-L-Homoserine Succinate-Lyase (Adding Cysteine) | L-Cysteine + O-Acetyl-L-homoserine -> Acetate + H+ + Cystathionine | cytosol | 2.5.1.48 | cuv:CUREI_09015 | -
O-Succinylhomoserine (Thiol)-Lyase | L-Cysteine + O-Succinyl-L-homoserine -> Succinate + H+ + (2R)-2-azaniumyl-4-{[(2R)-2-azaniumyl-2-carboxylatoethyl]sulfanyl}butanoate | cytosol | 2.5.1.48, 4.2.99.9 | cuv:CUREI_09015 | -
Beta-cystathionase | (2R)-2-azaniumyl-4-{[(2R)-2-azaniumyl-2-carboxylatoethyl]sulfanyl}butanoate + H2O -> NH3 + Pyruvate + Homocysteine | cytosol | 4.4.1.8 | cuv:CUREI_08685 | -
3-Mercaptolactate:NAD+ oxidoreductase | 3-Mercaptolactate + NAD <-> Mercaptopyruvate + NADH + H+ | cytosol | 1.1.1.27 | cuv:CUREI_04860 | -
L-Serine hydro-lyase (deaminating) | L-Serine <-> Dehydroalanine + H2O | cytosol | 4.3.1.17 | cuv:CUREI_06695 | -
(R)-2-hydroxyacid:NAD+ oxidoreductase | (2R)-3-Sulfolactate + NAD <-> 3-Sulfopyruvate + NADH + H+ | cytosol | 1.1.1.272, 1.1.1.337 | cuv:CUREI_08880 | -
Homoserine O-Succinyltransferase | Succinyl-CoA + L-Homoserine -> CoA + O-Succinyl-L-homoserine | cytosol | 2.3.1.46 | cii:CIMIT_02395 | -
METBALT-RXN | O-Succinyl-L-homoserine + H2O -> NH3 + Succinate + H+ + 2-Oxobutyrate | cytosol | 2.5.1.48, 4.3.1.- | cuv:CUREI_09015 | -
Acetyl-CoA:L-homoserine O-acetyltransferase | Acetyl-CoA + L-Homoserine -> CoA + O-Acetyl-L-homoserine | cytosol | 2.3.1.31 | cii:CIMIT_02395 | -
Putrescine Aminopropyltransferase | Putrescine + S-Adenosylmethioninamine <-> H+ + 5-Methylthioadenosine + Spermidine | cytosol | 2.5.1.16 | tco:Theco_1036 | -
S-Adenosylmethioninamine:Spermidine 3-Aminopropyltransferase | Spermine + H+ + 5-Methylthioadenosine <-> Spermidine + S-Adenosylmethioninamine | cytosol | 2.5.1.16, 2.5.1.22 | tco:Theco_1036 | -

Subsystem: Cysteine and methionine metabolism